A KEGG organism pathway
Organism: Xylella fastidiosa M12 (Prokaryotes > Bacteria > other Gammaproteobacteria > Xylella)
Genes are placed on KEGG's reference pathway by orthology. The organism may not use every step.

Genes:
Xfasm12_2128: DNA ligase (NAD(+)) [K01972; EC 6.5.1.2]
Xfasm12_1867: replicative DNA helicase [K02314; EC 5.6.2.3]
Xfasm12_1807: DNA primase [K02316; EC 2.7.7.101]
Xfasm12_0448: DNA-directed DNA polymerase [K02335; EC 2.7.7.7]
Xfasm12_0174: DNA-directed DNA polymerase [K02337; EC 2.7.7.7]
Xfasm12_0002: DNA-directed DNA polymerase [K02338; EC 2.7.7.7]
Xfasm12_0112: DNA polymerase III holoenzyme chi subunit [K02339; EC 2.7.7.7]
Xfasm12_1378: DNA polymerase III delta subunit [K02340; EC 2.7.7.7]
Xfasm12_1640: DNA-directed DNA polymerase [K02341; EC 2.7.7.7]
Xfasm12_1361: DNA-directed DNA polymerase [K02342; EC 2.7.7.7]
Xfasm12_1217: DNA-directed DNA polymerase [K02343; EC 2.7.7.7]
Xfasm12_0633: single-stranded DNA binding protein [K03111]
Xfasm12_0743: single-stranded DNA binding protein [K03111]
Xfasm12_1338: single-stranded DNA binding protein [K03111]
Xfasm12_1362: ribonuclease H [K03469; EC 3.1.26.4]
Xfasm12_0352: Ribonuclease H [K03470; EC 3.1.26.4]

The pathway described above: DNA replication - Xylella fastidiosa M12
KEGG pathway xfm03030
Class: Genetic Information Processing > Replication and repair
